Pathway: Bacterial secretion system - Paracoccus zhejiangensis
KEGG pathway pzh03070
Organism: Paracoccus zhejiangensis (Prokaryotes > Bacteria > Alphaproteobacteria > Paracoccus)
Genes are placed on KEGG's reference pathway by orthology. The organism may not use every step.
Class: Environmental Information Processing > Membrane transport

Gram-negative bacteria secrete a wide range of proteins whose functions include biogenesis of organelles, such as pilli and flagella, nutrient acquisition, virulence, and efflux of drugs and other toxins. Six distinct secretion systems have been shown to mediate protein export through the inner and outer membranes of Gram-negative bacteria. These pathways are highly conserved throughout the Gram-negative bacterial species. In Gram-positive bacteria, secreted proteins are commonly translocated across the single membrane by the Sec pathway or the two-arginine (Tat) pathway.

Genes
  CX676_15530: transporter [K12340]
  secD (CX676_15595): protein translocase subunit SecD [K03072]
  secF (CX676_15600): protein translocase subunit SecF [K03074]
  CX676_09055: preprotein translocase subunit SecE [K03073]
  CX676_00150: preprotein translocase subunit SecG [K03075]
  CX676_19100: preprotein translocase subunit SecY [K03076]
  yajC (CX676_15590): preprotein translocase subunit YajC [K03210]
  CX676_19210: membrane protein insertase YidC [K03217]
  CX676_11475: preprotein translocase subunit SecA [K03070; EC 7.4.2.8]
  CX676_02205: signal recognition particle-docking protein FtsY [K03110]
  CX676_13895: protein-export chaperone SecB [K03071]
  CX676_18010: signal recognition particle protein [K03106; EC 3.6.5.4]
  CX676_01560: Sec-independent protein translocase TatA [K03116]
  tatB (CX676_01565): twin-arginine translocase subunit TatB [K03117]
  tatC (CX676_01570): twin-arginine translocase subunit TatC [K03118]
  CX676_21170: hypothetical protein [K03197]
  CX676_21165: hypothetical protein [K03198]
  CX676_21150: hypothetical protein [K03200]
  CX676_21130: conjugal transfer protein TrbG [K03204]
  CX676_21895: conjugal transfer protein TrbG [K03204]
  CX676_21140: hypothetical protein [K03201]
  CX676_21885: hypothetical protein [K03201]
  CX676_21135: type IV secretion system protein VirB8 [K03203]
  CX676_21890: type IV secretion system protein VirB8 [K03203]
  CX676_21125: hypothetical protein [K03195]
  CX676_21900: hypothetical protein [K03195]
  CX676_21160: type IV secretion system protein B4 [K03199; EC 7.4.2.8]
  CX676_21120: type II secretion system protein E [K03196; EC 7.4.2.8]
  CX676_21905: type II secretion system protein E [K03196; EC 7.4.2.8]
  CX676_21105: type VI secretion protein [K03205; EC 7.4.2.8]
  CX676_21920: type VI secretion protein [K03205; EC 7.4.2.8]
  CX676_10905: type VI secretion system tip protein VgrG [K11904]
  CX676_14705: type VI secretion system tip protein VgrG [K11904]
  CX676_14825: type VI secretion system tip protein VgrG [K11904]
  CX676_19695: type VI secretion system tip protein VgrG [K11904]
  CX676_12620: type VI secretion system tube protein Hcp [K11903]
  CX676_19645: Hcp1 family type VI secretion system effector [K11903]
  CX676_19670: type VI secretion system lipoprotein TssJ [K11906]
  icmF (CX676_12740): type VI secretion system membrane subunit TssM [K11891]
  icmF (CX676_19685): type VI secretion system membrane subunit TssM [K11891]
  CX676_12745: type VI secretion system protein TssL [K11892]
  CX676_19680: type VI secretion system protein TssL [K11892]
  clpV (CX676_12600): type VI secretion system ATPase TssH [K11907]
  clpV (CX676_19740): type VI secretion system ATPase TssH [K11907]
  CX676_19665: type VI secretion system-associated FHA domain protein TagH [K11913]
